Na+-translocating Fd:NADH oxidoreductase in Peptoniphilus harei NCTC13077

Genome GCF_900638565.1 (Tissierellia); 6 of 6 orthologous groups present.

- RnfA, Na+-translocating ferredoxin:NAD+ oxidoreductase RNF, RnfA subunit (COG4657; EC 7.2.1.2): EL281_RS02630 (WP_019138016.1, 192 aa)
- RnfB, Na+-translocating ferredoxin:NAD+ oxidoreductase RNF, RnfB subunit (COG2878; EC 7.2.1.2): EL281_RS02635 (WP_126439067.1, 303 aa)
- RnfC, Na+-translocating ferredoxin:NAD+ oxidoreductase  RNF, RnfC subunit (COG4656; EC 7.2.1.2): EL281_RS02610 (WP_126439064.1, 444 aa)
- RnfD, Na+-translocating ferredoxin:NAD+ oxidoreductase  RNF, RnfD subunit (COG4658; EC 7.2.1.2): EL281_RS02615 (WP_126439065.1, 334 aa)
- RnfE, Na+-translocating ferredoxin:NAD+ oxidoreductase  RNF, RnfE subunit (COG4660; EC 7.2.1.2): EL281_RS02625 (WP_126439066.1, 198 aa)
- RnfG, Na+-translocating ferredoxin:NAD+ oxidoreductase RNF, RnfG subunit (COG4659; EC 7.2.1.2): EL281_RS02620 (WP_112890491.1, 194 aa)
